# DNA damage response > homologous recombination repair (HR) > Smc5-Smc6 complex > NSE2-SMC5-SMC6 subcomplex

Organism: Petunia axillaris
Source: MapMan bin assignment (PLAZA 5.0)

DNA damage response > homologous recombination repair (HR) > Smc5-Smc6 complex > NSE2-SMC5-SMC6 subcomplex > component SMC5 (1):
Peaxi162Scf00694g00319

DNA damage response > homologous recombination repair (HR) > Smc5-Smc6 complex > NSE2-SMC5-SMC6 subcomplex > component SMC6 (1):
Peaxi162Scf00167g00610

DNA damage response > homologous recombination repair (HR) > Smc5-Smc6 complex > NSE2-SMC5-SMC6 subcomplex > SUMO-ligase component HYP2/NSE2 (1):
Peaxi162Scf00069g01837

Identifier: 14.3.6.1
Parent bin: DNA damage response > homologous recombination repair (HR) > Smc5-Smc6 complex
Child terms with annotated genes: DNA damage response > homologous recombination repair (HR) > Smc5-Smc6 complex > NSE2-SMC5-SMC6 subcomplex > component SMC5 (1); DNA damage response > homologous recombination repair (HR) > Smc5-Smc6 complex > NSE2-SMC5-SMC6 subcomplex > component SMC6 (1); DNA damage response > homologous recombination repair (HR) > Smc5-Smc6 complex > NSE2-SMC5-SMC6 subcomplex > SUMO-ligase component HYP2/NSE2 (1)
